Organism: Mus musculus
Source: Rat Genome Database disease ontology annotations
Evidence codes: ISO sequence orthology

Genes annotated directly (1):
- Ppp2r3c (protein phosphatase 2, regulatory subunit B'', gamma): ISO from OMIM

Disease: spermatogenic failure 36
A spermatogenic failure characterized by spermatozoa showing anomalies of the head, acrosome, and nucleus of the sperm resulting in reduced fertility that has material basis in heterozygous mutation in the PPP2R3C gene on chromosome 14q13.2.
Identifier: DOID:0111921
Synonyms: SPGF36
Parent terms: is a autosomal dominant disease; is a spermatogenic failure
